Pathway: Phenylalanine, tyrosine and tryptophan biosynthesis - Yersinia rochesterensis
KEGG pathway ykr00400
Organism: Yersinia rochesterensis (Prokaryotes > Bacteria > Enterobacteria > Yersinia)
Projected from a reference pathway through KEGG orthologs, so not all of it need apply to this organism.
Class: Metabolism > Amino acid metabolism

[Shikimate pathway, phosphoenolpyruvate + erythrose-4P => chorismate (module M00022, complete in this genome)]
1. Phosphoenolpyruvate + D-Erythrose 4-phosphate => 2-Dehydro-3-deoxy-D-arabino-heptonate 7-phosphate. Phosphoenolpyruvate + D-Erythrose 4-phosphate + H2O <=> 2-Dehydro-3-deoxy-D-arabino-heptonate 7-phosphate + Orthophosphate (R01826, EC 2.5.1.54). Catalysed by 3-deoxy-7-phosphoheptulonate synthase: CH54_277, CH54_1607, CH54_1124.
2. 2-Dehydro-3-deoxy-D-arabino-heptonate 7-phosphate => 3-Dehydroquinate. 2-Dehydro-3-deoxy-D-arabino-heptonate 7-phosphate <=> 3-Dehydroquinate + Orthophosphate (R03083, EC 4.2.3.4). Catalysed by 3-dehydroquinate synthase: aroB (CH54_2305).
3. 3-Dehydroquinate <=> 3-Dehydroshikimate. 3-Dehydroquinate <=> 3-Dehydroshikimate + H2O (R03084, EC 4.2.1.10). Catalysed by 3-dehydroquinate dehydratase II: aroQ (CH54_2965).
4. 3-Dehydroshikimate <=> Shikimate. Shikimate + NADP+ <=> 3-Dehydroshikimate + NADPH + H+ (R02413, EC 1.1.1.25). Catalysed by shikimate dehydrogenase: aroE (CH54_2214).
5. Shikimate => Shikimate 3-phosphate. ATP + Shikimate <=> ADP + Shikimate 3-phosphate (R02412, EC 2.7.1.71). Catalysed by shikimate kinase: CH54_3636, CH54_2306.
6. Shikimate 3-phosphate <=> 5-O-(1-Carboxyvinyl)-3-phosphoshikimate. Phosphoenolpyruvate + Shikimate 3-phosphate <=> Orthophosphate + 5-O-(1-Carboxyvinyl)-3-phosphoshikimate (R03460, EC 2.5.1.19). Catalysed by 3-phosphoshikimate 1-carboxyvinyltransferase: aroA (CH54_4093).
7. 5-O-(1-Carboxyvinyl)-3-phosphoshikimate => Chorismate. 5-O-(1-Carboxyvinyl)-3-phosphoshikimate <=> Chorismate + Orthophosphate (R01714, EC 4.2.3.5). Catalysed by chorismate synthase: aroC (CH54_3863).

[Tryptophan biosynthesis, chorismate => tryptophan (module M00023, complete in this genome)]
1. Chorismate => Anthranilate. Chorismate + Ammonia <=> Anthranilate + Pyruvate + H2O (R00985, EC 4.1.3.27). Catalysed by anthranilate synthase component I: trpE (CH54_525); anthranilate synthase component II: CH54_526. Alternatively: Chorismate + L-Glutamine <=> Anthranilate + Pyruvate + L-Glutamate (R00986, EC 4.1.3.27). Catalysed by anthranilate synthase component I: trpE; anthranilate synthase component II: CH54_526.
2. Anthranilate <=> N-(5-Phospho-D-ribosyl)anthranilate. N-(5-Phospho-D-ribosyl)anthranilate + Diphosphate <=> Anthranilate + 5-Phospho-alpha-D-ribose 1-diphosphate (R01073, EC 2.4.2.18). Catalysed by anthranilate phosphoribosyltransferase: trpD (CH54_527).
3. N-(5-Phospho-D-ribosyl)anthranilate <=> 1-(2-Carboxyphenylamino)-1-deoxy-D-ribulose 5-phosphate (R03509, EC 5.3.1.24). Catalysed by indole-3-glycerol phosphate synthase / phosphoribosylanthranilate isomerase: CH54_528.
4. 1-(2-Carboxyphenylamino)-1-deoxy-D-ribulose 5-phosphate <=> Indoleglycerol phosphate. 1-(2-Carboxyphenylamino)-1-deoxy-D-ribulose 5-phosphate <=> Indoleglycerol phosphate + CO2 + H2O (R03508, EC 4.1.1.48). Catalysed by indole-3-glycerol phosphate synthase / phosphoribosylanthranilate isomerase: CH54_528.
5. Indoleglycerol phosphate <=> L-Tryptophan. L-Serine + Indoleglycerol phosphate <=> L-Tryptophan + D-Glyceraldehyde 3-phosphate + H2O (R02722, EC 4.2.1.20). Catalysed by tryptophan synthase alpha chain: trpA (CH54_530); tryptophan synthase beta chain: trpB (CH54_529).

[Phenylalanine biosynthesis, chorismate => phenylpyruvate => phenylalanine (module M00024, complete in this genome)]
1. Chorismate <=> Prephenate (R01715, EC 5.4.99.5). Catalysed by chorismate mutase / prephenate dehydratase: CH54_1605; chorismate mutase / prephenate dehydrogenase: tyrA (CH54_1606).
2. Prephenate => Phenylpyruvate. Prephenate <=> Phenylpyruvate + H2O + CO2 (R01373, EC 4.2.1.51, 4.2.1.91). Catalysed by cyclohexadienyl dehydratase: CH54_1657; chorismate mutase / prephenate dehydratase: CH54_1605.
3. Phenylpyruvate <=> L-Phenylalanine. L-Phenylalanine + 2-Oxoglutarate <=> Phenylpyruvate + L-Glutamate (R00694, EC 2.6.1.1, 2.6.1.57, 2.6.1.9). Catalysed by aspartate aminotransferase: CH54_4115; histidinol-phosphate aminotransferase: hisC (CH54_424), hisC (CH54_980); aromatic-amino-acid transaminase: CH54_2937.

[Tyrosine biosynthesis, chorismate => HPP => tyrosine (module M00025, complete in this genome)]
1. Chorismate <=> Prephenate. Reaction R01715 (CH54_1605, tyrA), as in step 1 of module M00024.
2. Prephenate <=> 3-(4-Hydroxyphenyl)pyruvate. Prephenate + NAD+ <=> 3-(4-Hydroxyphenyl)pyruvate + CO2 + NADH + H+ (R01728, EC 1.3.1.12). Catalysed by chorismate mutase / prephenate dehydrogenase: tyrA.
3. 3-(4-Hydroxyphenyl)pyruvate <=> L-Tyrosine. L-Tyrosine + 2-Oxoglutarate <=> 3-(4-Hydroxyphenyl)pyruvate + L-Glutamate (R00734, EC 2.6.1.1, 2.6.1.57, 2.6.1.9). Catalysed by aspartate aminotransferase: CH54_4115; histidinol-phosphate aminotransferase: hisC; aromatic-amino-acid transaminase: CH54_2937.

[Further reactions]
* Prephenate => L-Arogenate. Oxaloacetate + L-Arogenate <=> L-Aspartate + Prephenate (R01731, EC 2.6.1.57). Catalysed by aromatic-amino-acid transaminase: CH54_2937.
* L-Arogenate => L-Phenylalanine. L-Arogenate <=> L-Phenylalanine + H2O + CO2 (R00691, EC 4.2.1.51, 4.2.1.91). Catalysed by cyclohexadienyl dehydratase: CH54_1657; chorismate mutase / prephenate dehydratase: CH54_1605.
* Indoleglycerol phosphate <=> Indole. Indoleglycerol phosphate <=> Indole + D-Glyceraldehyde 3-phosphate (R02340, EC 4.2.1.20). Catalysed by tryptophan synthase alpha chain: trpA; tryptophan synthase beta chain: trpB.
* Indole => L-Tryptophan. L-Serine + Indole <=> L-Tryptophan + H2O (R00674, EC 4.2.1.20). Catalysed by tryptophan synthase alpha chain: trpA; tryptophan synthase beta chain: trpB.

[Modules complete in this genome]
* Shikimate pathway, phosphoenolpyruvate + erythrose-4P => chorismate (M00022)
* Tryptophan biosynthesis, chorismate => tryptophan (M00023)
* Phenylalanine biosynthesis, chorismate => phenylpyruvate => phenylalanine (M00024)
* Tyrosine biosynthesis, chorismate => HPP => tyrosine (M00025)
